# RNA biosynthesis > transcriptional regulation > transcription factor (GeBP)

Organism: Oryza alta
Source: MapMan bin assignment (PLAZA 5.0)

Genes assigned to this bin (11):
GWHGAZTO024242, GWHGAZTO026257, GWHGAZTO045205, GWHGAZTO048902, GWHGAZTO051692, GWHGAZTO054209, GWHGAZTO074392, GWHGAZTO076200, GWHGAZTO092730, GWHGAZTO095524, GWHGAZTO098103

Identifier: 15.5.28
Parent bin: RNA biosynthesis > transcriptional regulation
